MapMan bin: Photosynthesis > photophosphorylation > photosystem II > photosynthetic acclimation > thylakoid grana stacking
Species: Aquilegia oxysepala
Database: MapMan bin assignment (PLAZA 5.0)
Identifier: 1.1.1.5.4
Parent bin: Photosynthesis > photophosphorylation > photosystem II > photosynthetic acclimation
Child terms with annotated genes: Photosynthesis > photophosphorylation > photosystem II > photosynthetic acclimation > thylakoid grana stacking > regulatory factor (RIQ) (2); Photosynthesis > photophosphorylation > photosystem II > photosynthetic acclimation > thylakoid grana stacking > regulatory factor (CURT) (4)

Photosynthesis > photophosphorylation > photosystem II > photosynthetic acclimation > thylakoid grana stacking > regulatory factor (RIQ) (2):
Aqoxy3G03265, Aqoxy3G03679

Photosynthesis > photophosphorylation > photosystem II > photosynthetic acclimation > thylakoid grana stacking > regulatory factor (CURT) (4):
Aqoxy6G01460, Aqoxy7G03826, Aqoxy7G00208, Aqoxy5G04348
